Ribosome biogenesis in eukaryotes - Clavibacter michiganensis subsp. michiganensis
KEGG pathway cmi03008
Organism: Clavibacter michiganensis subsp. michiganensis (Prokaryotes > Bacteria > Actinomycetota > Clavibacter)
Genes are placed on KEGG's reference pathway by orthology. The organism may not use every step.
Class: Genetic Information Processing > Translation

Ribosomes are the cellular factories responsible for making proteins. In eukaryotes, ribosome biogenesis involves the production and correct assembly of four rRNAs and about 80 ribosomal proteins. It requires hundreds of factors not present in the mature particle. In the absence of these proteins, ribosome biogenesis is stalled and cell growth is terminated even under optimal growth conditions. The primary pre-rRNA transcript is assembled into the 90S pre-ribosome, which contains both 40S and 60S assembly factors. Within this complex, the pre-rRNA is cleaved. pre-60S ribosomes are subjected to several sequential processing steps in the nucleoplasm involving numerous assembly intermediates before it is exported to the cytoplasm and matured into the 60S ribosomal subunit. The pre-40S ribosome is matured to the small ribosomal subunit in the cytoplasm by cleavage.

## Genes
* rncA (CMM_1358): ribonuclease III [K03685; EC 3.1.26.3]
* ornA (CMM_1440): oligoribonuclease [K13288; EC 3.1.-.-]
